One subsystem of AGORA2 Pseudomonas aeruginosa PA7, a genome-scale metabolic model of Pseudomonas aeruginosa PA7, version 2.01: 7 reactions and 6 genes.
Reactions are grouped by the subsystem they have in other AGORA2 strains.

reaction | equation | compartment | EC | gene rule | PMID
CMP-N-acetylneuraminate:alpha-N-acetylneuraminyl-2,3-beta-D-galactoside alpha-2,8-N-acetylneuraminyltransferase | CMP-N-acetyl-beta-neuraminate(2-) + alpha-N-acetylneuraminosyl-(2->3)-beta-D-galactosyl-(1->4)-beta-D-glucosylceramide(1-) <-> CMP + GD3 + H+ | cytoplasm | - | PSPA7_RS05035 | -
CMP-N-acetylneuraminate:alpha-N-acetylneuraminyl-2,3-beta-D-galactoside alpha-2,8-N-acetylneuraminyltransferase | alpha-N-Acetylneuraminyl-2,3-beta-D-galactosyl-R + CMP-N-acetyl-beta-neuraminate(2-) <-> alpha-N-Acetylneuraminyl-2,8-alpha-N-acetylneuraminyl-2,3-beta-D- galactosyl-R + CMP + H+ | cytoplasm | - | PSPA7_RS05035 | -
Acylneuraminyl hydrolase | N-acetylneuraminate + GT1b <-> GQ1 + H2O | cytoplasm | - | WP_012076222.1 | -
Acylneuraminyl hydrolase | N-acetylneuraminate + D-galactosyl-N-acylsphingosine + H+ <-> N-Acetylneuraminyl-Galactosylceramide + H2O | cytoplasm | - | WP_012076222.1 | -
D-Fuconate hydro-lyase | D-Fuconate <-> 2-Dehydro-3-deoxy-D-fuconate + H2O | cytoplasm | - | WP_003156578.1 | -
D-Galactosyl-N-acetyl-D-galactosaminyl-(N-acetylneuraminyl)-D- galactosyl-D-glucosylceramide galactohydrolase | ganglioside GM1 + H2O <-> N-Acetyl-D-galactosaminyl-1,4-beta-N-acetylneuraminyl-2,3-alpha-D- galactosyl-1,4-beta-D-glucosylceramide + D-Galactose | cytoplasm | - | PSPA7_RS12585 | -
UDP-alpha-D-galactose:D-galactosyl-(1->4)-beta-D-glucosyl-R 3-beta-galactosyltransferase | D-Galactosyl-1,4-beta-D-glucosyl-R + UDP-D-galactose(2-) <-> D-Galactosyl-1,3-beta-D-galactosyl-1,4-beta-D-glucosyl-R + H+ + UDP | cytoplasm | - | PSPA7_RS07135 or WP_003153755.1 | -

Subsystem: N-glycan degradation